One subsystem of ecModel (Yeast-Species-GEMs, ec_Komagataella_pastoris_GEM), a genome-scale metabolic model of Komagataella pastoris (genes given as their S. cerevisiae orthologs): 67 reactions and 15 genes.

- H2O + oxygen + tyramine -> ammonium + hydrogen peroxide + (4-hydroxyphenyl)acetaldehyde in the cytoplasm. Tyramine:oxygen oxidoreductase(deaminating)(flavin-containing) (EC 1.4.3.21, 1.4.3.4, 1.4.9.2, 1.4.99.4), encoded by PAS_chr4_0621 or PAS_chr1-4_0442.
- H2O + oxygen + dopamine -> ammonium + hydrogen peroxide + 3,4-dihydroxyphenylacetaldehyde in the cytoplasm. "4-(2-Aminoethyl)-1,2-benzenediol:oxygen oxidoreductase(deaminating)(flavin-containing)" (EC 1.4.3.21, 1.4.3.4, 1.4.9.2, 1.4.99.4), encoded by PAS_chr4_0621 or PAS_chr1-4_0442.
- acetaldehyde [mitochondrion] + H+ [mitochondrion] + NADH [mitochondrion] + 7.9365e-08 prot_P07246 [cytoplasm] -> ethanol [mitochondrion] + NAD [mitochondrion]. mitochondrial alcohol dehydrogenase (No1), encoded by ADH3 [YMR083W].
- 2-methylbutanal + H+ + NADH -> pmet_r_0166 in the cytoplasm. aldehyde dehydrogenase (2-methylbutanol, NAD) (arm), encoded by ADH3 [YMR083W] or SFA1 [YDL168W].
- 1.6876e-07 prot_P07246 + pmet_r_0166 -> 2-methylbutanol + NAD in the cytoplasm. aldehyde dehydrogenase (2-methylbutanol, NAD) (No1), encoded by ADH3 [YMR083W].
- pmet_r_0166 + 1.2626e-09 prot_P32771 -> 2-methylbutanol + NAD in the cytoplasm. aldehyde dehydrogenase (2-methylbutanol, NAD) (No2), encoded by SFA1 [YDL168W].
- 2-methylbutanal [mitochondrion] + H+ [mitochondrion] + NADH [mitochondrion] + 1.6876e-07 prot_P07246 [cytoplasm] -> 2-methylbutanol [mitochondrion] + NAD [mitochondrion]. aldehyde dehydrogenase (2-methylbutanol, NAD) (No1), encoded by ADH3 [YMR083W].
- H+ + NADH + phenylacetaldehyde -> pmet_r_0169 in the cytoplasm. aldehyde dehydrogenase (2-phenylethanol, NAD) (arm), encoded by ADH3 [YMR083W] or SFA1 [YDL168W].
- 1.6876e-07 prot_P07246 + pmet_r_0169 -> 2-phenylethanol + NAD in the cytoplasm. aldehyde dehydrogenase (2-phenylethanol, NAD) (No1), encoded by ADH3 [YMR083W].
- 1.2626e-09 prot_P32771 + pmet_r_0169 -> 2-phenylethanol + NAD in the cytoplasm. aldehyde dehydrogenase (2-phenylethanol, NAD) (No2), encoded by SFA1 [YDL168W].
- H+ [mitochondrion] + NADH [mitochondrion] + phenylacetaldehyde [mitochondrion] + 1.6876e-07 prot_P07246 [cytoplasm] -> 2-phenylethanol [mitochondrion] + NAD [mitochondrion]. aldehyde dehydrogenase (2-phenylethanol, NAD) (No1), encoded by ADH3 [YMR083W].
- 3-aminopropanal + H2O + NAD -> pmet_r_0172 in the cytoplasm. aldehyde dehydrogenase (3-aminopropanal, NAD) (arm), encoded by HFD1 [YMR110C] or ALD2 [YMR170C].
- pmet_r_0172 + 1.1574e-06 prot_Q04458 -> beta-alanine + 2 H+ + NADH in the cytoplasm. aldehyde dehydrogenase (3-aminopropanal, NAD) (No1), encoded by HFD1 [YMR110C].
- pmet_r_0172 + 1.1574e-06 prot_P47771 -> beta-alanine + 2 H+ + NADH in the cytoplasm. aldehyde dehydrogenase (3-aminopropanal, NAD) (No2), encoded by ALD2 [YMR170C].
- 3-methylbutanal + H+ + NADH -> pmet_r_0179 in the cytoplasm. aldehyde dehydrogenase (isoamyl alcohol, NAD) (arm), encoded by ADH3 [YMR083W] or SFA1 [YDL168W].
- 1.6876e-07 prot_P07246 + pmet_r_0179 -> isoamylol + NAD in the cytoplasm. aldehyde dehydrogenase (isoamyl alcohol, NAD) (No1), encoded by ADH3 [YMR083W].
- 1.2626e-09 prot_P32771 + pmet_r_0179 -> isoamylol + NAD in the cytoplasm. aldehyde dehydrogenase (isoamyl alcohol, NAD) (No2), encoded by SFA1 [YDL168W].
- 3-methylbutanal [mitochondrion] + H+ [mitochondrion] + NADH [mitochondrion] + 1.6876e-07 prot_P07246 [cytoplasm] -> isoamylol [mitochondrion] + NAD [mitochondrion]. aldehyde dehydrogenase (isoamyl alcohol, NAD) (No1), encoded by ADH3 [YMR083W].
- H+ + isobutyraldehyde + NADH -> pmet_r_0182 in the cytoplasm. aldehyde dehydrogenase (isobutyl alcohol, NAD) (arm), encoded by ADH3 [YMR083W] or SFA1 [YDL168W].
- 1.6876e-07 prot_P07246 + pmet_r_0182 -> isobutanol + NAD in the cytoplasm. aldehyde dehydrogenase (isobutyl alcohol, NAD) (No1), encoded by ADH3 [YMR083W].
- 1.2626e-09 prot_P32771 + pmet_r_0182 -> isobutanol + NAD in the cytoplasm. aldehyde dehydrogenase (isobutyl alcohol, NAD) (No2), encoded by SFA1 [YDL168W].
- H+ [mitochondrion] + isobutyraldehyde [mitochondrion] + NADH [mitochondrion] + 1.6876e-07 prot_P07246 [cytoplasm] -> isobutanol [mitochondrion] + NAD [mitochondrion]. aldehyde dehydrogenase (isobutyl alcohol, NAD) (No1), encoded by ADH3 [YMR083W].
- H2O + NAD + phenylacetaldehyde + 5.5556e-06 prot_P47771 -> 2 H+ + NADH + phenylacetic acid in the cytoplasm. aldehyde dehydrogenase (phenylacetaldehyde, NAD) (No1), encoded by ALD2 [YMR170C].
- H+ + indol-3-ylacetaldehyde + NADH -> pmet_r_0186 in the cytoplasm. aldehyde dehydrogenase (tryptophol, NAD) (arm), encoded by ADH3 [YMR083W] or SFA1 [YDL168W].
- 1.6876e-07 prot_P07246 + pmet_r_0186 -> NAD + tryptophol in the cytoplasm. aldehyde dehydrogenase (tryptophol, NAD) (No1), encoded by ADH3 [YMR083W].
- 1.2626e-09 prot_P32771 + pmet_r_0186 -> NAD + tryptophol in the cytoplasm. aldehyde dehydrogenase (tryptophol, NAD) (No2), encoded by SFA1 [YDL168W].
- H+ [mitochondrion] + indol-3-ylacetaldehyde [mitochondrion] + NADH [mitochondrion] + 1.6876e-07 prot_P07246 [cytoplasm] -> NAD [mitochondrion] + tryptophol [mitochondrion]. aldehyde dehydrogenase (tryptophol, NAD) (No1), encoded by ADH3 [YMR083W].
- formaldehyde + glutathione + NAD + 0.00017361 prot_P32771 -> H+ + NADH + S-formylglutathione in the cytoplasm. formaldehyde dehydrogenase (No1), encoded by SFA1 [YDL168W].
- H2O + NADP(+) + succinic semialdehyde + 1.2291e-05 prot_P38067 -> 2 H+ + NADPH + succinate in the cytoplasm. succinate-semialdehyde dehydrogenase (NADP) (No1), encoded by UGA2 [YBR006W].
- 2-oxoadipic acid + L-glutamate -> pmet_r_0018 in the cytoplasm. 2-aminoadipate transaminase (arm), encoded by YER152C or ARO8 [YGL202W] or BNA3 [YJL060W].
- pmet_r_0018 + 1.8038e-07 prot_P10356 -> 2-oxoglutarate + L-2-aminoadipate in the cytoplasm. 2-aminoadipate transaminase (No1), encoded by YER152C.
- 2-oxoglutarate + L-aspartate -> pmet_r_0216 in the cytoplasm. aspartate transaminase (arm), encoded by AAT2 [YLR027C] or AAT1 [YKL106W].
- pmet_r_0216 + 5.2411e-07 prot_P23542 -> L-glutamate + oxaloacetate in the cytoplasm. aspartate transaminase (No1), encoded by AAT2 [YLR027C].
- 3-(imidazol-4-yl)-2-oxopropyl dihydrogen phosphate + L-glutamate + 8.9606e-08 prot_P07172 -> 2-oxoglutarate + L-histidinol phosphate in the cytoplasm. histidinol-phosphate transaminase (No1), encoded by HIS5 [YIL116W].
- 2-oxoglutarate + erythro-4-hydroxy-L-glutamic acid + 8.6266e-07 prot_P23542 -> 4-hydroxy-2-oxoglutarate + L-glutamate in the cytoplasm. L-erythro-4-hydroxyglutamate:2-oxoglutarate aminotransferase (No1), encoded by AAT2 [YLR027C].
- 3-(4-hydroxyphenyl)pyruvate + L-glutamate + 2.3148e-07 prot_P53090 -> 2-oxoglutarate + L-tyrosine in the cytoplasm. tyrosine transaminase (No1), encoded by ARO8 [YGL202W].
- 2-oxoglutarate + L-phenylalanine + 2.3148e-07 prot_P53090 -> keto-phenylpyruvate + L-glutamate in the cytoplasm. phenylalanine transaminase (No1), encoded by ARO8 [YGL202W].
- keto-phenylpyruvate + L-tryptophan + 7.9365e-07 prot_P38840 -> indole-3-pyruvate + L-phenylalanine in the cytoplasm. tryptophan transaminase (No1), encoded by ARO9 [YHR137W].
- L-phenylalanine + pyruvate + 2.3148e-07 prot_P38840 -> keto-phenylpyruvate + L-alanine in the cytoplasm. phenylalanine transaminase (No1), encoded by ARO9 [YHR137W].
- keto-phenylpyruvate + L-glutamate + 2.3148e-07 prot_P53090 -> 2-oxoglutarate + L-phenylalanine in the cytoplasm. phenylalanine transaminase (reversible) (No1), encoded by ARO8 [YGL202W].
- 2-oxoglutarate + L-tryptophan + 7.9365e-07 prot_P53090 -> indole-3-pyruvate + L-glutamate in the cytoplasm. tryptophan transaminase (No1), encoded by ARO8 [YGL202W].
- L-glutamate + oxaloacetate -> pmet_r_0216_REV in the cytoplasm. aspartate transaminase (reversible) (arm), encoded by AAT2 [YLR027C] or AAT1 [YKL106W].
- 4.1459e-07 prot_P23542 + pmet_r_0216_REV -> 2-oxoglutarate + L-aspartate in the cytoplasm. aspartate transaminase (reversible) (No1), encoded by AAT2 [YLR027C].
- 2-oxoglutarate + L-2-aminoadipate -> pmet_r_0018_REV in the cytoplasm. 2-aminoadipate transaminase (reversible) (arm), encoded by YER152C or ARO8 [YGL202W] or BNA3 [YJL060W].
- 9.992e-07 prot_P10356 + pmet_r_0018_REV -> 2-oxoadipic acid + L-glutamate in the cytoplasm. 2-aminoadipate transaminase (reversible) (No1), encoded by YER152C.
- 9.992e-07 prot_P53090 + pmet_r_0018_REV -> 2-oxoadipic acid + L-glutamate in the cytoplasm. 2-aminoadipate transaminase (reversible) (No2), encoded by ARO8 [YGL202W].
- 3.6216e-05 prot_P47039 + pmet_r_0018_REV -> 2-oxoadipic acid + L-glutamate in the cytoplasm. 2-aminoadipate transaminase (reversible) (No3), encoded by BNA3 [YJL060W].
- 2-oxoglutarate + L-tyrosine + 5.5556e-07 prot_P53090 -> 3-(4-hydroxyphenyl)pyruvate + L-glutamate in the cytoplasm. tyrosine transaminase (reversible) (No1), encoded by ARO8 [YGL202W].
- 3-(4-hydroxyphenyl)pyruvate + L-alanine + 1.8038e-07 prot_P38840 -> L-tyrosine + pyruvate in the cytoplasm. tyrosine transaminase (No1), encoded by ARO9 [YHR137W].
- L-tyrosine + pyruvate + 5.5556e-07 prot_P38840 -> 3-(4-hydroxyphenyl)pyruvate + L-alanine in the cytoplasm. tyrosine transaminase (reversible) (No1), encoded by ARO9 [YHR137W].
- keto-phenylpyruvate + L-alanine + 1.8038e-07 prot_P38840 -> L-phenylalanine + pyruvate in the cytoplasm. phenylalanine transaminase (reversible) (No1), encoded by ARO9 [YHR137W].
- 4.1459e-07 prot_Q01802 + pmet_r_0216_REV -> 2-oxoglutarate + L-aspartate in the cytoplasm. aspartate transaminase (reversible) (No2), encoded by AAT1 [YKL106W].
- pmet_r_0216 + 5.2411e-07 prot_Q01802 -> L-glutamate + oxaloacetate in the cytoplasm. aspartate transaminase (No2), encoded by AAT1 [YKL106W].
- pmet_r_0018 + 2.3148e-07 prot_P53090 -> 2-oxoglutarate + L-2-aminoadipate in the cytoplasm. 2-aminoadipate transaminase (No2), encoded by ARO8 [YGL202W].
- pmet_r_0018 + 1.8038e-07 prot_P47039 -> 2-oxoglutarate + L-2-aminoadipate in the cytoplasm. 2-aminoadipate transaminase (No3), encoded by BNA3 [YJL060W].
- ethanol + NAD + 9.2593e-08 prot_P07246 -> acetaldehyde + H+ + NADH in the cytoplasm. alcohol dehydrogenase (ethanol to acetaldehyde) (No1), encoded by ADH3 [YMR083W].
- acetaldehyde + H+ + NADH + 7.9365e-08 prot_P07246 -> ethanol + NAD in the cytoplasm. alcohol dehydrogenase, (acetaldehyde to ethanol) (No1), encoded by ADH3 [YMR083W].
- acetaldehyde + H2O + NAD -> pmet_r_2116 in the cytoplasm. acetaldehyde dehydrogenase (arm), encoded by HFD1 [YMR110C] or ALD2 [YMR170C] or ALD5 [YER073W].
- 1.1574e-06 prot_Q04458 + pmet_r_2116 -> acetate + H+ + NADH in the cytoplasm. acetaldehyde dehydrogenase (No1), encoded by HFD1 [YMR110C].
- 1.1574e-06 prot_P47771 + pmet_r_2116 -> acetate + H+ + NADH in the cytoplasm. acetaldehyde dehydrogenase (No2), encoded by ALD2 [YMR170C].
- 7.7375e-06 prot_P40047 + pmet_r_2116 -> acetate + H+ + NADH in the cytoplasm. acetaldehyde dehydrogenase (No3), encoded by ALD5 [YER073W].
- L-glutamate [mitochondrion] + oxaloacetate [mitochondrion] + 4.1459e-07 prot_Q01802 [cytoplasm] -> 2-oxoglutarate [mitochondrion] + L-aspartate [mitochondrion]. aspartate transaminase (No1), encoded by AAT1 [YKL106W].
- 2-oxoglutarate [mitochondrion] + erythro-4-hydroxy-L-glutamic acid [mitochondrion] + 8.6266e-07 prot_Q01802 [cytoplasm] -> 4-hydroxy-2-oxoglutarate [mitochondrion] + L-glutamate [mitochondrion]. L-erythro-4-hydroxyglutamate:2-oxoglutarate aminotransferase (No1), encoded by AAT1 [YKL106W].
- 2-oxoglutarate [peroxisome] + L-aspartate [peroxisome] + 5.2411e-07 prot_P23542 [cytoplasm] -> L-glutamate [peroxisome] + oxaloacetate [peroxisome]. aspartate transaminase (No1), encoded by AAT2 [YLR027C].
- 3-(4-hydroxyphenyl)pyruvate [peroxisome] + L-glutamate [peroxisome] + 4.1459e-07 prot_P23542 [cytoplasm] -> 2-oxoglutarate [peroxisome] + L-tyrosine [peroxisome]. tyrosine transaminase (No1), encoded by AAT2 [YLR027C].
- 2-oxoglutarate [peroxisome] + erythro-4-hydroxy-L-glutamic acid [peroxisome] + 8.6266e-07 prot_P23542 [cytoplasm] -> 4-hydroxy-2-oxoglutarate [peroxisome] + L-glutamate [peroxisome]. L-erythro-4-hydroxyglutamate:2-oxoglutarate aminotransferase (No1), encoded by AAT2 [YLR027C].
- L-glutamate [peroxisome] + oxaloacetate [peroxisome] + 4.1459e-07 prot_P23542 [cytoplasm] -> 2-oxoglutarate [peroxisome] + L-aspartate [peroxisome]. aspartate transaminase (reversible) (No1), encoded by AAT2 [YLR027C].

Genes: PAS_chr4_0621, PAS_chr1-4_0442, YER152C, ARO8, BNA3, ADH3, SFA1, HFD1, ALD2, AAT2, AAT1, HIS5, UGA2, ALD5, ARO9

Subsystem: Tyrosine metabolism